Nucleotide Metabolism in Lactobacillus crustorum MN047
Subsystem of EMBL GEMs Lactobacillus crustorum MN047, a genome-scale metabolic model of Lactobacillus crustorum MN047. It holds 3 reactions and 3 genes.
The model file names no subsystems; reactions are grouped by the subsystem or pathway that their identifiers have in BiGG, VMH, KEGG or MetaCyc, so a group may be only a fragment of its pathway.

1. Adenylate kinase (Inorganic triphosphate) (ADK2), EC 2.7.4.3
   AMP + Inorganic triphosphate <=> ADP + Diphosphate  (cytosol)
   Genes: WP_057866679.1

2. CTP synthase  NH3 (CTPS1), EC 6.3.4.2
   ATP + Ammonium + UTP => ADP + CTP + 2 H+ + Phosphate  (cytosol)
   Genes: WP_075887367.1

3. 5-Methylcytosine aminohydrolase (MCSNAH), EC 3.5.4.1
   H+ + H2O + 5-Methylcytosine <=> Ammonium + Thymine  (cytosol)
   Genes: WP_075887435.1

Genes: WP_057866679.1, WP_075887367.1, WP_075887435.1